L-tryptophan biosynthesis in Parvibaculum sedimenti

Class: Amino-acid biosynthesis. Proteins placed by automatic annotation (unreviewed entries).

Sub-pathway: L-tryptophan from chorismate
Step 1 of 5: anthranilate synthase (EC 4.1.3.27). Genes: trpE (F2P47_12915, A0A6N6VJ80)
  chorismate + L-glutamine = anthranilate + pyruvate + L-glutamate + H(+) [RHEA:21732]
Step 2 of 5: anthranilate phosphoribosyltransferase (EC 2.4.2.18). Genes: trpD (F2P47_12895, A0A6N6VL41)
  N-(5-phospho-beta-D-ribosyl)anthranilate + diphosphate = 5-phospho-alpha-D-ribose 1-diphosphate + anthranilate [RHEA:11768]
Step 3 of 5: phosphoribosylanthranilate isomerase (EC 5.3.1.24). Genes: trpF (F2P47_00785, A0A6N6VMD7)
  N-(5-phospho-beta-D-ribosyl)anthranilate = 1-(2-carboxyphenylamino)-1-deoxy-D-ribulose 5-phosphate [RHEA:21540]
Step 4 of 5: indole-3-glycerol-phosphate synthase (EC 4.1.1.48). Genes: trpC (F2P47_12890, A0A6N6VHX5)
  1-(2-carboxyphenylamino)-1-deoxy-D-ribulose 5-phosphate + H(+) = (1S,2R)-1-C-(indol-3-yl)glycerol 3-phosphate + CO2 + H2O [RHEA:23476]
Step 5 of 5: tryptophan synthase (EC 4.2.1.20). Genes: trpA (F2P47_00775, A0A6N6VQR8), trpB (F2P47_00780, A0A6N6VRB6)
  (1S,2R)-1-C-(indol-3-yl)glycerol 3-phosphate + L-serine = D-glyceraldehyde 3-phosphate + L-tryptophan + H2O [RHEA:10532]
